Glutamine biosynthesis in Riemerella anatipestifer RA-CH-1

Genome GCF_000295655.1 (Bacteroidota); 1 of 6 orthologous groups present.

- GdhA, Glutamate dehydrogenase (COG0334; EC 1.4.1.2;EC 1.4.1.4): B739_RS05150 (WP_014938006.1, 452 aa)
Not found in this genome: GlnA (COG0174), GltB1 (COG0067), GltB2 (COG0069), GltB3 (COG0070), GltD (COG0493)
